# Histidine metabolism - Sphingomonas psychrotolerans
KEGG pathway sphc00340
Organism: Sphingomonas psychrotolerans (Prokaryotes > Bacteria > Alphaproteobacteria > Sphingomonas)
Genes are placed on KEGG's reference pathway by orthology. The organism may not use every step.
Class: Metabolism > Amino acid metabolism

## Histidine biosynthesis, PRPP => histidine (module M00026, complete in this genome)
Step 1: 5-Phospho-alpha-D-ribose 1-diphosphate <=> 1-(5-Phospho-D-ribosyl)-ATP. 1-(5-Phospho-D-ribosyl)-ATP + Diphosphate <=> ATP + 5-Phospho-alpha-D-ribose 1-diphosphate (R01071, EC 2.4.2.17). Catalysed by ATP phosphoribosyltransferase: CVN68_11270; ATP phosphoribosyltransferase regulatory subunit: CVN68_13405.
Step 2: 1-(5-Phospho-D-ribosyl)-ATP => Phosphoribosyl-AMP. 1-(5-Phospho-D-ribosyl)-ATP + H2O <=> Phosphoribosyl-AMP + Diphosphate (R04035, EC 3.6.1.31). Catalysed by phosphoribosyl-ATP pyrophosphohydrolase: CVN68_18430.
Step 3: Phosphoribosyl-AMP => 5-(5-Phospho-D-ribosylaminoformimino)-1-(5-phosphoribosyl)-imidazole-4-carboxamide. Phosphoribosyl-AMP + H2O <=> 5-(5-Phospho-D-ribosylaminoformimino)-1-(5-phosphoribosyl)-imidazole-4-carboxamide (R04037, EC 3.5.4.19). Catalysed by phosphoribosyl-AMP cyclohydrolase: CVN68_04855.
Step 4: 5-(5-Phospho-D-ribosylaminoformimino)-1-(5-phosphoribosyl)-imidazole-4-carboxamide <=> N-(5'-Phospho-D-1'-ribulosylformimino)-5-amino-1-(5''-phospho-D-ribosyl)-4-imidazolecarboxamide (R04640, EC 5.3.1.16). Catalysed by phosphoribosylformimino-5-aminoimidazole carboxamide ribotide isomerase: hisA (CVN68_18450).
Step 5: N-(5'-Phospho-D-1'-ribulosylformimino)-5-amino-1-(5''-phospho-D-ribosyl)-4-imidazolecarboxamide => D-erythro-1-(Imidazol-4-yl)glycerol 3-phosphate. N-(5'-Phospho-D-1'-ribulosylformimino)-5-amino-1-(5''-phospho-D-ribosyl)-4-imidazolecarboxamide + L-Glutamine <=> D-erythro-1-(Imidazol-4-yl)glycerol 3-phosphate + 1-(5'-Phosphoribosyl)-5-amino-4-imidazolecarboxamide + L-Glutamate (R04558, EC 4.3.2.10). Catalysed by imidazole glycerol-phosphate synthase subunit HisF: CVN68_18440; imidazole glycerol-phosphate synthase subunit HisH: CVN68_18455.
Step 6: D-erythro-1-(Imidazol-4-yl)glycerol 3-phosphate => 3-(Imidazol-4-yl)-2-oxopropyl phosphate. D-erythro-1-(Imidazol-4-yl)glycerol 3-phosphate <=> 3-(Imidazol-4-yl)-2-oxopropyl phosphate + H2O (R03457, EC 4.2.1.19). Catalysed by imidazoleglycerol-phosphate dehydratase: CVN68_18465.
Step 7: 3-(Imidazol-4-yl)-2-oxopropyl phosphate <=> L-Histidinol phosphate. L-Histidinol phosphate + 2-Oxoglutarate <=> 3-(Imidazol-4-yl)-2-oxopropyl phosphate + L-Glutamate (R03243, EC 2.6.1.9). Catalysed by histidinol-phosphate aminotransferase: CVN68_14630.
Step 8: L-Histidinol phosphate => L-Histidinol. L-Histidinol phosphate + H2O <=> L-Histidinol + Orthophosphate (R03013, EC 3.1.3.15). Catalysed by histidinol-phosphatase: hisN (CVN68_13845).
Step 9: L-Histidinol => L-Histidinal. L-Histidinol + NAD+ <=> L-Histidinal + NADH + H+ (R03012, EC 1.1.1.23). Catalysed by histidinol dehydrogenase: hisD (CVN68_11265).
Step 10: L-Histidinal => L-Histidine. L-Histidinal + H2O + NAD+ <=> L-Histidine + NADH + H+ (R01163, EC 1.1.1.23). Catalysed by histidinol dehydrogenase: hisD.

## Histidine degradation, histidine => N-formiminoglutamate => glutamate (module M00045, complete in this genome)
Step 1: L-Histidine => Urocanate. L-Histidine <=> Urocanate + Ammonia (R01168, EC 4.3.1.3). Catalysed by histidine ammonia-lyase: hutH (CVN68_19965).
Step 2: Urocanate => 4-Imidazolone-5-propanoate. 4-Imidazolone-5-propanoate <=> Urocanate + H2O (R02914, EC 4.2.1.49). Catalysed by urocanate hydratase: hutU (CVN68_19955).
Step 3: 4-Imidazolone-5-propanoate => N-Formimino-L-glutamate. 4-Imidazolone-5-propanoate + H2O <=> N-Formimino-L-glutamate (R02288, EC 3.5.2.7). Catalysed by imidazolonepropionase: CVN68_19970.
Step 4: N-Formimino-L-glutamate => N-Formyl-L-glutamate. N-Formimino-L-glutamate + H2O <=> N-Formyl-L-glutamate + Ammonia (R02286, EC 3.5.3.13). Catalysed by formimidoylglutamate deiminase: CVN68_19975.
Step 5: N-Formyl-L-glutamate => L-Glutamate. N-Formyl-L-glutamate + H2O <=> Formate + L-Glutamate (R00525, EC 3.5.1.68). Catalysed by N-formylglutamate deformylase: hutG (CVN68_19960).

## Further reactions
* L-Histidine => Hercynine. L-Histidine + 3 S-Adenosyl-L-methionine + H+ <=> Hercynine + 3 S-Adenosyl-L-homocysteine (R01169, EC 2.1.1.44). Catalysed by L-histidine Nalpha-methyltransferase: egtD (CVN68_15810).
* Imidazole-4-acetaldehyde => Imidazole-4-acetate. Imidazole-4-acetaldehyde + NAD+ + H2O <=> Imidazole-4-acetate + NADH + H+ (R04065, EC 1.2.1.3). Catalysed by aldehyde dehydrogenase (NAD+): CVN68_10120, CVN68_17340.
* N-Methylhistamine => Methylimidazole acetaldehyde. N-Methylhistamine + H2O + Oxygen <=> Methylimidazole acetaldehyde + Ammonia + Hydrogen peroxide (R04674, EC 1.4.3.4). Catalysed by monoamine oxidase: CVN68_06660, CVN68_14635.

## Modules complete in this genome
* Histidine biosynthesis, PRPP => histidine (M00026)
* Histidine degradation, histidine => N-formiminoglutamate => glutamate (M00045)
